Ubiquinone biosynthesis in Trabulsiella guamensis ATCC 49490

Class: Cofactor biosynthesis. Proteins placed by automatic annotation (unreviewed entries).

Member: chorismate lyase (EC 4.1.3.40). Genes: ubiC (GTGU_02954, A0A085A575)
  chorismate = 4-hydroxybenzoate + pyruvate [RHEA:16505]
Member: 4-hydroxybenzoate polyprenyltransferase (EC 2.5.1.39). Genes: ubiA (GTGU_02953, A0A085A574)
  all-trans-octaprenyl diphosphate + 4-hydroxybenzoate = 4-hydroxy-3-(all-trans-octaprenyl)benzoate + diphosphate [RHEA:27782]
Member: 2-methoxy-6-polyprenyl-1,4-benzoquinol methylase (EC 2.1.1.201); demethylmenaquinone methyltransferase (EC 2.1.1.163). Genes: ubiE (GTGU_03727, A0A084ZTT7)
  a 2-methoxy-6-(all-trans-polyprenyl)benzene-1,4-diol + S-adenosyl-L-methionine = a 5-methoxy-2-methyl-3-(all-trans-polyprenyl)benzene-1,4-diol + S-adenosyl-L-homocysteine + H(+) [RHEA:28286]
  a 2-demethylmenaquinol + S-adenosyl-L-methionine = a menaquinol + S-adenosyl-L-homocysteine + H(+) [RHEA:42640]
Member: 4-hydroxy-3-polyprenylbenzoate decarboxylase (EC 4.1.1.98). Genes: ubiD (GTGU_03735, A0A084ZTU5)
  a 4-hydroxy-3-(all-trans-polyprenyl)benzoate + H(+) = a 2-(all-trans-polyprenyl)phenol + CO2 [RHEA:41680]
Member: 3-demethylubiquinol 3-O-methyltransferase (EC 2.1.1.64); 2-polyprenyl-6-hydroxyphenol methylase (EC 2.1.1.222). Genes: ubiG (GTGU_02156, A0A085A9Q4)
  a 3-demethylubiquinol + S-adenosyl-L-methionine = a ubiquinol + S-adenosyl-L-homocysteine + H(+) [RHEA:44380]
  a 3-(all-trans-polyprenyl)benzene-1,2-diol + S-adenosyl-L-methionine = a 2-methoxy-6-(all-trans-polyprenyl)phenol + S-adenosyl-L-homocysteine + H(+) [RHEA:31411]
Other members. Genes: ubiK (GTGU_04175, A0A084ZNX9), yigP (GTGU_03728, A0A084ZTT8), ubiB (GTGU_03729, A0A084ZTT9), ubiF (GTGU_03380, A0A084ZZ67), GTGU_02824 (A0A085A5R2), ubiH (GTGU_02825, A0A085A5R3), yhbU (GTGU_01937, A0A085AAV0), ubiV (GTGU_01938, A0A085AAV1)
